Pentose phosphate pathway in Bacillus smithii 7 3 47FAA
Subsystem of AGORA2 Bacillus smithii 7 3 47FAA, a genome-scale metabolic model of Bacillus smithii 7 3 47FAA, version 2.01. It holds 22 reactions and 20 genes.

reaction | equation | compartment | EC | gene rule | PMID
Deoxyribokinase | ATP + 2-deoxy-D-ribose → 2-deoxy-D-ribose 5-phosphate(2-) + ADP + H+ | cytosol | 2.7.1.15 | HMPREF1015_RS05005 | -
2-Deoxy-D-ribose-5-phosphate acetaldehyde-lyase | 2-deoxy-D-ribose 5-phosphate(2-) ⇌ Acetaldehyde + Glyceraldehyde 3-phosphate | cytosol | 4.1.2.4 | HMPREF1015_RS02280 | -
2-dehydro-3-deoxy-D-gluconate-6-phosphate | 2-Dehydro-3-deoxy-D-gluconate 6-phosphate ⇌ Glyceraldehyde 3-phosphate + Pyruvate | cytosol | 4.1.2.14 | HMPREF1015_RS07315 and HMPREF1015_RS07315 | -
Transaldolase | Glyceraldehyde 3-phosphate + Sedoheptulose 7-phosphate ⇌ D-Erythrose 4-phosphate + D-Fructose 6-phosphate | cytosol | 2.2.1.2 | HMPREF1015_RS04830 | -
Sedoheptulose 1,7-bisphosphate D-glyceraldehyde-3-phosphate-lyase | Sedoheptulose 1,7-bisphosphate ⇌ Dihydroxyacetone phosphate + D-Erythrose 4-phosphate | cytosol | 4.1.2.13 | HMPREF1015_RS04835 | -
Transketolase | D-Erythrose 4-phosphate + D-xylulose 5-phosphate(2-) ⇌ D-Fructose 6-phosphate + Glyceraldehyde 3-phosphate | cytosol | 2.2.1.1 | HMPREF1015_RS03085 | -
Transketolase | alpha-D-Ribose 5-phosphate + D-xylulose 5-phosphate(2-) ⇌ Glyceraldehyde 3-phosphate + Sedoheptulose 7-phosphate | cytosol | 2.2.1.1 | HMPREF1015_RS03085 | -
ATPSedoheptulose 7-phosphate 1-phosphotransferase | ATP + Sedoheptulose 7-phosphate → ADP + H+ + Sedoheptulose 1,7-bisphosphate | cytosol | 2.7.1.11 | HMPREF1015_RS15355 | -
2-Deoxy-D-Ribose 1-Phosphate 1, 5-Phosphomutase Ec:5.4.2.7 | 2-Deoxy-D-ribose 1-phosphate ⇌ 2-deoxy-D-ribose 5-phosphate(2-) | cytosol | 5.4.2.7 | HMPREF1015_RS13625 | -
beta-D-Glucose-6-phosphateNADP+ 1-oxoreductase | beta-D-glucose 6-phosphate + NADP+ ⇌ 6-phospho-D-glucono-1,5-lactone + H+ + NADPH | cytosol | 1.1.1.49 | HMPREF1015_RS17110 or HMPREF1015_RS07400 or HMPREF1015_RS13705 | -
glucose 6-phosphate dehydrogenase | D-Glucose 6-phosphate + NADP+ → 6-phospho-D-glucono-1,5-lactone + H+ + NADPH | cytosol | - | HMPREF1015_RS17110 or HMPREF1015_RS07400 or HMPREF1015_RS13705 | -
beta-D-Glucose:NAD+ 1-oxoreductase | beta D-glucose + NAD+ ⇌ Gluconolactone + H+ + NADH | cytosol | 1.1.1.47 | HMPREF1015_RS15645 | -
D-Glucono-1,5-lactone lactonohydrolase | Gluconolactone + H2O ⇌ D-gluconate + H+ | cytosol | 3.1.1.17 | HMPREF1015_RS00905 | -
gluconokinase | ATP + D-gluconate → 6-Phospho-D-gluconate + ADP + H+ | cytosol | 2.7.1.12 | HMPREF1015_RS12090 | -
Phosphogluconate Dehydrogenase | 6-Phospho-D-gluconate + NADP+ → CO2 + NADPH + D-ribulose 5-phosphate(2-) | cytosol | 1.1.1.351, 1.1.1.44 | HMPREF1015_RS03895 or HMPREF1015_RS13755 or HMPREF1015_RS07395 | -
Ribulose 5-Phosphate 3-Epimerase | D-ribulose 5-phosphate(2-) ⇌ D-xylulose 5-phosphate(2-) | cytosol | 5.1.3.1 | HMPREF1015_RS10510 | -
Ribose-5-Phosphate Isomerase | alpha-D-Ribose 5-phosphate ⇌ D-ribulose 5-phosphate(2-) | cytosol | 5.3.1.6 | HMPREF1015_RS04745 | -
phosphogluconate dehydrogenase, NAD-dependent | 6-Phospho-D-gluconate + NAD+ → CO2 + NADH + D-ribulose 5-phosphate(2-) | cytosol | - | HMPREF1015_RS07395 or HMPREF1015_RS03895 or HMPREF1015_RS13755 | -
beta-D-Glucose:NADP+ 1-oxoreductase | beta D-glucose + NADP+ ⇌ Gluconolactone + H+ + NADPH | cytosol | 1.1.1.47 | HMPREF1015_RS15645 | -
Phosphopentomutase | alpha-D-Ribose 1-phosphate ⇌ alpha-D-Ribose 5-phosphate | cytosol | 5.4.2.-, 5.4.2.2, 5.4.2.7 | HMPREF1015_RS13625 | -
Phosphoribosylpyrophosphate Synthetase | ATP + alpha-D-Ribose 5-phosphate ⇌ AMP + H+ + 5-Phospho-alpha-D-ribose 1-diphosphate | cytosol | 2.7.6.1 | HMPREF1015_RS00300 | -
Ribokinase | ATP + D-ribose → ADP + H+ + alpha-D-Ribose 5-phosphate | cytosol | 2.7.1.15 | HMPREF1015_RS05005 | -